Selenocysteinyl-tRNA(Sec) biosynthesis in Paucilactobacillus wasatchensis

Class: Aminoacyl-tRNA biosynthesis. Proteins placed by automatic annotation (unreviewed entries).

Sub-pathway: L-seryl-tRNA(Sec) from L-serine and tRNA(Sec)
Step 1 of 1: serine--tRNA ligase (EC 6.1.1.11). Genes: serS (WDC_1807, A0A0D1A7E0)
  tRNA(Sec) + L-serine + ATP = L-seryl-tRNA(Sec) + AMP + diphosphate + H(+) [RHEA:42580]
  tRNA(Ser) + L-serine + ATP = L-seryl-tRNA(Ser) + AMP + diphosphate + H(+) [RHEA:12292]
